DTDP-L-rhamnose biosynthesis in Ewingella americana

Class: Carbohydrate biosynthesis. Proteins placed by automatic annotation (unreviewed entries).

Member: dTDP-4-dehydrorhamnose 3,5-epimerase (EC 5.1.3.13). Genes: rfbC (EAH77_04425, A0A502GSV9)
  dTDP-4-dehydro-6-deoxy-alpha-D-glucose = dTDP-4-dehydro-beta-L-rhamnose [RHEA:16969]
Member: dTDP-4-dehydrorhamnose reductase (EC 1.1.1.133). Genes: rfbD (EAH77_04430, A0A502GP18)
  dTDP-beta-L-rhamnose + NADP(+) = dTDP-4-dehydro-beta-L-rhamnose + NADPH + H(+) [RHEA:21796]
